A KEGG organism pathway
Organism: Bipolaris oryzae (Eukaryotes > Fungi > Ascomycetes > Dothideomycetes)
Derived from the reference map by orthology, which does not show that the pathway is active here.

## Genes
COCMIDRAFT_5062: hypothetical protein [K04646]
COCMIDRAFT_1931: hypothetical protein [K11824]
COCMIDRAFT_107423: hypothetical protein [K11825]
COCMIDRAFT_33539: hypothetical protein [K11826]
COCMIDRAFT_83493: hypothetical protein [K11827]
COCMIDRAFT_9304: hypothetical protein [K12396]
COCMIDRAFT_761: hypothetical protein [K12397]
COCMIDRAFT_95730: hypothetical protein [K12398]
COCMIDRAFT_21996: hypothetical protein [K12399]
COCMIDRAFT_110618: hypothetical protein [K10089]
COCMIDRAFT_23449: hypothetical protein [K12391]
COCMIDRAFT_84093: hypothetical protein [K12392]
COCMIDRAFT_97276: hypothetical protein [K12393]
COCMIDRAFT_402: hypothetical protein [K12394]
COCMIDRAFT_83909: hypothetical protein [K12404]
COCMIDRAFT_38825: hypothetical protein [K12389]
COCMIDRAFT_101866: hypothetical protein [K18467]
COCMIDRAFT_5734: hypothetical protein [K18468]
COCMIDRAFT_90053: hypothetical protein [K18466]
COCMIDRAFT_100377: hypothetical protein [K07897; EC 3.6.5.2]
COCMIDRAFT_40718: hypothetical protein [K02145; EC 7.1.2.2]
COCMIDRAFT_82054: hypothetical protein [K02147]
COCMIDRAFT_97800: hypothetical protein [K02148]
COCMIDRAFT_21803: hypothetical protein [K02149]
COCMIDRAFT_92415: hypothetical protein [K02150]
COCMIDRAFT_6363: hypothetical protein [K02151]
COCMIDRAFT_89259: hypothetical protein [K02152]
COCMIDRAFT_104848: hypothetical protein [K02144]
COCMIDRAFT_6179: hypothetical protein [K02154]
COCMIDRAFT_2933: hypothetical protein [K02155]
COCMIDRAFT_33731: hypothetical protein [K02155]
COCMIDRAFT_29415: hypothetical protein [K02146]
COCMIDRAFT_98384: hypothetical protein [K02153]
COCMIDRAFT_91747: hypothetical protein [K24155]
COCMIDRAFT_81443: hypothetical protein [K08515]
COCMIDRAFT_103213: hypothetical protein [K07955]
COCMIDRAFT_5282: hypothetical protein [K20179]
COCMIDRAFT_24756: hypothetical protein [K20180]
COCMIDRAFT_105858: hypothetical protein [K20181]
COCMIDRAFT_86627: hypothetical protein [K20182]
COCMIDRAFT_32219: hypothetical protein [K20183]
COCMIDRAFT_25586: hypothetical protein [K20184]
COCMIDRAFT_6704: hypothetical protein [K07203; EC 2.7.11.1]
COCMIDRAFT_88816: hypothetical protein [K07204]
COCMIDRAFT_82832: hypothetical protein [K08266]
COCMIDRAFT_6231: hypothetical protein [K11137]
COCMIDRAFT_88628: hypothetical protein [K20403]
COCMIDRAFT_25273: hypothetical protein [K16185]
COCMIDRAFT_95428: hypothetical protein [K16186]
COCMIDRAFT_32107: hypothetical protein [K22913; EC 3.1.3.-]
COCMIDRAFT_3016: hypothetical protein [K00921; EC 2.7.1.150]
COCMIDRAFT_2555: hypothetical protein [K12385]
COCMIDRAFT_4977: hypothetical protein [K19525]
COCMIDRAFT_36651: hypothetical protein [K20456]
COCMIDRAFT_5003: hypothetical protein [K20463]
COCMIDRAFT_34402: hypothetical protein [K15014]
COCMIDRAFT_5515: hypothetical protein [K14209]
COCMIDRAFT_99755: hypothetical protein [K14209]
COCMIDRAFT_34472: hypothetical protein [K12386]
COCMIDRAFT_38160: hypothetical protein [K13289; EC 3.4.16.5]
COCMIDRAFT_5305: hypothetical protein [K13289; EC 3.4.16.5]
COCMIDRAFT_103191: hypothetical protein [K01279; EC 3.4.14.9]
COCMIDRAFT_107145: hypothetical protein [K01279; EC 3.4.14.9]
COCMIDRAFT_84631: hypothetical protein [K01279; EC 3.4.14.9]
COCMIDRAFT_39619: glycoside hydrolase family 30 protein [K01201; EC 3.2.1.45]
COCMIDRAFT_10194: glycoside hydrolase family 29 protein [K01206; EC 3.2.1.51]
COCMIDRAFT_6900: glycoside hydrolase family 20 protein [K12373; EC 3.2.1.52]
COCMIDRAFT_80254: glycoside hydrolase family 20 protein [K12373; EC 3.2.1.52]
COCMIDRAFT_88650: glycoside hydrolase family 20 protein [K12373; EC 3.2.1.52]
COCMIDRAFT_102942: glycoside hydrolase family 2 protein [K01192; EC 3.2.1.25]
COCMIDRAFT_25932: carbohydrate-binding module family 35 protein [K01192; EC 3.2.1.25]
COCMIDRAFT_108726: hypothetical protein [K01137; EC 3.1.6.14]
COCMIDRAFT_107493: hypothetical protein [K01052; EC 3.1.1.13]
COCMIDRAFT_40624: hypothetical protein [K01074; EC 3.1.2.22]
COCMIDRAFT_25985: hypothetical protein

The pathway described above: Lysosome - Bipolaris oryzae
KEGG pathway bor04142
Class: Cellular Processes > Transport and catabolism
